RNA processing > RNA modification > tRNA methylation > TRM6-TRM61 tRNA adenosine-methyltransferase complex > component TRM6
Citrus clementina, MapMan bin assignment (PLAZA 5.0)

Identifier: 16.5.7.1.2
Parent bin: RNA processing > RNA modification > tRNA methylation > TRM6-TRM61 tRNA adenosine-methyltransferase complex

Genes assigned to this bin (1):
- LOC18043177 (tRNA (adenine(58)-N(1))-methyltransferase non-catalytic subunit trm6)
